Protein biosynthesis > mRNA quality control > Exon Junction complex (EJC) > core components > component Magoh
Magnolia biondii, MapMan bin assignment (PLAZA 5.0)

Identifier: 17.3.1.1.2
Parent bin: Protein biosynthesis > mRNA quality control > Exon Junction complex (EJC) > core components

Genes assigned to this bin (1):
- MBI19_g27175_MAGBIO
